Fatty acid degradation - Neisseria gonorrhoeae NCCP11945
KEGG pathway ngk00071
Organism: Neisseria gonorrhoeae NCCP11945 (Prokaryotes > Bacteria > Betaproteobacteria > Neisseria)
Projected from a reference pathway through KEGG orthologs, so not all of it need apply to this organism.
Class: Metabolism > Lipid metabolism

## Reactions
* Hexadecanoic acid <=> Palmitoyl-CoA. ATP + Hexadecanoic acid + CoA <=> AMP + Palmitoyl-CoA + Diphosphate (R01280, EC 6.2.1.3). Catalysed by long-chain-fatty-acid---CoA ligase: NGK_1402, NGK_0299.
* Primary alcohol <=> Aldehyde. Primary alcohol + NAD+ <=> Aldehyde + NADH + H+ (R00623, EC 1.1.1.1). Catalysed by S-(hydroxymethyl)glutathione dehydrogenase / alcohol dehydrogenase: NGK_1316, NGK_1317.

## Compounds on the reference map, across all species
CoA; Acetyl-CoA; Aldehyde; Butanoyl-CoA; Palmitoyl-CoA; Fatty acid; Primary alcohol; Acyl-carrier protein; Hexadecanoic acid; Acetoacetyl-CoA; Reduced rubredoxin; Oxidized rubredoxin; Glutarate; Hexadecanal; Glutaryl-CoA; Long-chain fatty acid; 1-Hexadecanol; Crotonoyl-CoA; (S)-3-Hydroxybutanoyl-CoA; Alkane; Lauroyl-CoA; Octanoyl-CoA; Tetradecanoyl-CoA; L-Palmitoylcarnitine; 2-trans-Dodecenoyl-CoA; omega-Hydroxy fatty acid; (R)-3-Hydroxybutanoyl-CoA; alpha-Hydroxy fatty acid; (S)-3-Hydroxyhexadecanoyl-CoA; 3-Oxopalmitoyl-CoA; (S)-3-Hydroxytetradecanoyl-CoA; 3-Oxotetradecanoyl-CoA; (S)-3-Hydroxydodecanoyl-CoA; 3-Oxododecanoyl-CoA; (S)-Hydroxydecanoyl-CoA; 3-Oxodecanoyl-CoA; (S)-3-Hydroxyoctanoyl-CoA; 3-Oxooctanoyl-CoA; (S)-Hydroxyhexanoyl-CoA; 3-Oxohexanoyl-CoA; Hexanoyl-CoA; trans-Hex-2-enoyl-CoA; trans-Hexadec-2-enoyl-CoA; trans-Tetradec-2-enoyl-CoA; Decanoyl-CoA; trans-Dec-2-enoyl-CoA; trans-Oct-2-enoyl-CoA; trans,cis-Lauro-2,6-dienoyl-CoA; cis,cis-3,6-Dodecadienoyl-CoA; Long-chain acyl-[acyl-carrier protein]

## Modules complete in this genome
* beta-Oxidation, acyl-CoA synthesis (M00086)

## Related pathways
* Citrate cycle (TCA cycle); Fatty acid biosynthesis; Glycerolipid metabolism; Glyoxylate and dicarboxylate metabolism; Butanoate metabolism
